AGORA2 Obesumbacterium proteus DSM 2777: Vitamin B2 metabolism
Organism: Obesumbacterium proteus DSM 2777
13 reactions and 13 genes.
Reactions are grouped by the subsystem they have in other AGORA2 strains.

- D-ribulose 5-phosphate(2-) => 3,4-dihydroxy-2-butanone 4-phosphate + Formate + H+ in the cytoplasm. 3,4-Dihydroxy-2-butanone-4-phosphate synthase (EC 4.1.99.12), encoded by DSM2777_RS14770 and DSM2777_RS22180.
- 4-(1-D-Ribitylamino)-5-aminouracil + 3,4-dihydroxy-2-butanone 4-phosphate => 6,7-Dimethyl-8-(1-D-ribityl)lumazine + 2 H2O + phosphate in the cytoplasm. riboflavin synthase (EC 2.5.1.9), encoded by DSM2777_RS19850.
- 2 6,7-Dimethyl-8-(1-D-ribityl)lumazine => 4-(1-D-Ribitylamino)-5-aminouracil + Riboflavin in the cytoplasm. riboflavin synthase (EC 2.5.1.9), encoded by DSM2777_RS17070.
- ATP + Riboflavin => ADP + FMN + H+ in the cytoplasm. Riboflavin Kinase (EC 2.7.1.26), encoded by DSM2777_RS06930 and DSM2777_RS06930.
- ATP + FMN + H+ => FAD + Diphosphate in the cytoplasm. FMN Adenylyltransferase (EC 2.7.7.2), encoded by DSM2777_RS06930 and DSM2777_RS06930.
- FMN + H+ + NADH => Reduced FMN + NAD+ in the cytoplasm. FMN reductase (EC 1.5.1.29), encoded by DSM2777_RS13690.
- 4 Fe2+ + 4 H+ + O2 => 4 Fe3+ + 2 H2O in the cytoplasm. Ferroxidase (EC 1.16.3.1), encoded by DSM2777_RS20840 or DSM2777_RS15510.
- GTP + 3 H2O => 2,5-Diamino-6-hydroxy-4-(5-phosphoribosylamino)-pyrimidine + Formate + 2 H+ + Diphosphate in the cytoplasm. GTP cyclohydrolase II (EC 3.5.4.25), encoded by DSM2777_RS14770.
- 2,5-Diamino-6-hydroxy-4-(5-phosphoribosylamino)-pyrimidine + H2O + H+ => 5-Amino-6-(5-phosphoribosylamino)uracil + Ammonium in the cytoplasm. diaminohydroxyphosphoribosylaminopyrimidine deaminase (EC 3.5.4.26), encoded by DSM2777_RS19855 and DSM2777_RS19855.
- 5-Amino-6-(5-phosphoribosylamino)uracil + H+ + NADPH => 5-Amino-6-(5-phosphoribitylamino)uracil + NADP+ in the cytoplasm. 5-amino-6-(5-phosphoribosylamino)uracil reductase (EC 1.1.1.193), encoded by DSM2777_RS19855.
- 5-Amino-6-(5-phosphoribitylamino)uracil + H2O => 4-(1-D-Ribitylamino)-5-aminouracil + phosphate in the cytoplasm. pyrimidine phosphatase (EC 3.1.3.-), no gene assigned.
- ATP + GTP => AMP + Guanosine 3-diphosphate 5-triphosphate + H+ in the cytoplasm. GTP diphosphokinase (EC 2.7.6.5), encoded by DSM2777_RS20510 or DSM2777_RS02875.
- H2O + NMN => phosphate + N-Ribosylnicotinamide in the cytoplasm. 5-Nucleotidase (dTMP) (EC 3.1.3.35, 3.1.3.5, 3.1.3.89), encoded by DSM2777_RS11960 or DSM2777_RS14915.

Genes: DSM2777_RS19855, DSM2777_RS14770, DSM2777_RS22180, DSM2777_RS20840, DSM2777_RS15510, DSM2777_RS06930, DSM2777_RS13690, DSM2777_RS20510, DSM2777_RS02875, DSM2777_RS11960, DSM2777_RS14915, DSM2777_RS19850, DSM2777_RS17070